A KEGG organism pathway
Organism: Simplicispira suum (Prokaryotes > Bacteria > Betaproteobacteria > Simplicispira)
The steps and any description are KEGG's general ones. This genome's genes are matched to them by orthology.

## Interactions and regulation (reference wiring, genes placed by orthology)
* Key: -> activation, -| inhibition, => induced expression, =| repressed expression, --- binding, -+- dissociation, ..> indirect effect, -/- lost interaction, ... state change.
* Orthophosphate is linked to phoR (relation type not given)
* phoR -> phoB; C6571_10485 [phoB1] (phosphorylation)
* C6571_10485 [phoB1] => C6571_13870 [phoD]
* Nitrate/Nitrite is linked to C6571_09225 [narX] (relation type not given)
* C6571_09225 [narX] -> C6571_09230 [narL] (phosphorylation)
* C6571_09230 [narL] => C6571_09245 [narG]; narH; narJ
* Potassium cation is linked to C6571_00680 [envZ] (relation type not given)
* C6571_00680 [envZ] -> C6571_00675 [ompR] (phosphorylation)
* C6571_07115 [creC] -> C6571_07120 [creB] (phosphorylation)
* Copper is linked to C6571_10800 [cusS] (relation type not given)
* C6571_10800 [cusS] -> C6571_10805 [cusR] (phosphorylation)
* C6571_04920 [tctE]/C6571_06200 [tctE] -> C6571_06195 [tctD] (phosphorylation)
* C6571_06195 [tctD] => C6571_06215 [tctA]/C6571_08470 [tctA]/C6571_13785 [tctA]; C6571_06210 [tctB]/C6571_13790 [tctB]; C6571_06205 [tctC]/C6571_13795 [tctC]
* C6571_00090 [glnD] -> C6571_00210 [glnB]
* C6571_00210 [glnB] -> C6571_00710 [glnL]
* C6571_00710 [glnL] -> ntrC (phosphorylation)
* ntrC => glnA
* Nitrogen is linked to C6571_00710 [glnL] and C6571_05825 [ntrY] (relation type not given)
* C6571_05825 [ntrY] -> C6571_05820 [ntrX] (phosphorylation)
* C6571_11080 [pilS] -> the complex of C6571_11075 [pilR] + C6571_05740 [rpoN] (phosphorylation)
* the complex of C6571_11075 [pilR] + C6571_05740 [rpoN] => C6571_08580 [pilA]
* the complex of C6571_11205 [pilJ] + C6571_11210 [chpA] + C6571_11200 [pilI] -> C6571_11190 [pilG]; C6571_11195 [pilH] (phosphorylation)
* the complex of C6571_10205 [cheA] + C6571_11610 [aer] group (C6571_11610 [aer], C6571_00270 [mcp], C6571_02235 [mcp], C6571_04495 [mcp], C6571_05590 [mcp], C6571_06180 [mcp], C6571_06720 [mcp], C6571_07310 [mcp], C6571_09435 [mcp], C6571_13710 [mcp], C6571_16150 [mcp], C6571_19305 [mcp]) + C6571_10210 [cheW] -> C6571_10075 [cheY]/C6571_10200 [cheY]; C6571_05480 [cheB]/C6571_10225 [cheB]; C6571_12705 [cheV] (phosphorylation)
* C6571_05480 [cheB]/C6571_10225 [cheB] -| C6571_11610 [aer] group (demethylation)
* C6571_10215 [cheR] -> C6571_11610 [aer] group (methylation)
* C6571_06890 [dctR] => C6571_02085 [dctP] group (C6571_02085 [dctP], C6571_02090 [dctP], C6571_02140 [dctP], C6571_02465 [dctP], C6571_04735 [dctP], C6571_06880 [dctP], C6571_06960 [dctP], C6571_09670 [dctP], C6571_10345 [dctP], C6571_12445 [dctP], C6571_14230 [dctP], C6571_14940 [dctP], C6571_19140 [dctP]); C6571_02075 [dctQ] group (C6571_02075 [dctQ], C6571_02470 [dctQ], C6571_04725 [dctQ], C6571_06875 [dctQ], C6571_06965 [dctQ], C6571_09660 [dctQ], C6571_10340 [dctQ], C6571_12440 [dctQ], C6571_13085 [dctQ], C6571_14225 [dctQ], C6571_14950 [dctQ], C6571_19135 [dctQ]); C6571_02475 [dctM] group (C6571_02475 [dctM], C6571_04730 [dctM], C6571_06870 [dctM], C6571_06970 [dctM], C6571_09665 [dctM], C6571_10335 [dctM], C6571_12435 [dctM], C6571_13090 [dctM], C6571_14220 [dctM], C6571_14945 [dctM], C6571_19130 [dctM])
* C6571_11515 [algZ] -> C6571_11510 [algR] (phosphorylation)

## Genes
* phoR (C6571_01255): phosphate regulon sensor histidine kinase PhoR [K07636; EC 2.7.13.3]
* phoB (C6571_01260): phosphate regulon transcriptional regulatory protein PhoB [K07657]
* C6571_10485: two-component system response regulator [K07658]
* C6571_13870: alkaline phosphatase [K01113; EC 3.1.3.1]
* [EC:3.1.3.1]
* C6571_01285: phosphate ABC transporter substrate-binding protein PstS [K02040]
* C6571_00680: two-component sensor histidine kinase [K07638; EC 2.7.13.3]
* C6571_00675: two-component system response regulator OmpR [K07659]
* C6571_01575: serine protease [K04771; EC 3.4.21.107]
* C6571_02955: serine peptidase [K04771; EC 3.4.21.107]
* C6571_07115: two-component system sensor histidine kinase CreC [K07641; EC 2.7.13.3]
* C6571_07120: two-component system response regulator CreB [K07663]
* C6571_01965: multidrug transporter subunit MdtA [K07799]
* C6571_01960: multidrug transporter subunit MdtC [K07788]
* C6571_01955: multidrug transporter subunit MdtC [K07789]
* C6571_10800: two-component sensor histidine kinase [K07644; EC 2.7.13.3]
* C6571_10805: DNA-binding response regulator [K07665]
* C6571_12865: flagellar transcriptional regulator FlhD [K02403]
* C6571_12860: flagellar transcriptional regulator FlhC [K02402]
* C6571_18720: hypothetical protein [K02402]
* C6571_10090: flagellin [K02406]
* C6571_10095: flagellin [K02406]
* fliA (C6571_10045): RNA polymerase sigma factor FliA [K02405]
* motA (C6571_10085): flagellar motor stator protein MotA [K02556]
* C6571_04920: sensor histidine kinase [K07649; EC 2.7.13.3]
* C6571_06200: histidine kinase [K07649; EC 2.7.13.3]
* C6571_06195: DNA-binding response regulator [K07774]
* C6571_06215: tripartite tricarboxylate transporter TctA [K07793]
* C6571_08470: hypothetical protein [K07793]
* C6571_13785: hypothetical protein [K07793]
* C6571_06210: hypothetical protein [K07794]
* C6571_13790: hypothetical protein [K07794]
* C6571_06205: tricarboxylic transporter [K07795]
* C6571_13795: tripartite tricarboxylate transporter substrate binding protein [K07795]
* C6571_12030: heme [K02259; EC 1.17.99.9]
* C6571_07525: chromosomal replication initiator protein DnaA [K02313]
* C6571_11485: D-alanine--poly(phosphoribitol) ligase [K03367; EC 6.1.1.13]
* C6571_11490: acyl carrier protein [K14188; EC 6.1.1.13]
* C6571_12590: CoA ester lyase [K01644; EC 4.1.3.34]
* C6571_11515: sensor histidine kinase [K08082; EC 2.7.13.3]
* C6571_11510: DNA-binding response regulator [K08083]
* C6571_09225: histidine kinase [K07673; EC 2.7.13.3]
* C6571_09230: DNA-binding response regulator [K07684]
* C6571_09245: nitrate reductase subunit alpha [K00370; EC 1.7.5.1, 1.7.99.-]
* narH (C6571_09250): nitrate reductase subunit beta [K00371; EC 1.7.5.1, 1.7.99.-]
* narJ (C6571_09255): nitrate reductase molybdenum cofactor assembly chaperone [K00373]
* C6571_10185: DNA-binding response regulator [K07689]
* C6571_12125: DNA-binding response regulator [K07689]
* C6571_00090: [protein-PII] uridylyltransferase [K00990; EC 2.7.7.59]
* C6571_00210: transcriptional regulator [K04751]
* C6571_00710: PAS domain-containing sensor histidine kinase [K07708; EC 2.7.13.3]
* ntrC (C6571_00705): nitrogen regulation protein NR(I) [K07712]
* glnA (C6571_00720): type I glutamate--ammonia ligase [K01915; EC 6.3.1.2]
* C6571_05825: PAS domain-containing sensor histidine kinase [K13598; EC 2.7.13.3]
* C6571_05820: two-component system response regulator [K13599]
* C6571_04835: acetyl-CoA acetyltransferase [K00626; EC 2.3.1.9]
* C6571_08445: acetyl-CoA acetyltransferase [K00626; EC 2.3.1.9]
* C6571_10295: acetyl-CoA C-acyltransferase [K00626; EC 2.3.1.9]
* C6571_14860: acetyl-CoA acetyltransferase [K00626; EC 2.3.1.9]
* C6571_16110: acetyl-CoA C-acyltransferase [K00626; EC 2.3.1.9]
* C6571_17265: acetyl-CoA acetyltransferase [K00626; EC 2.3.1.9]
* C6571_18945: acetyl-CoA acetyltransferase [K00626; EC 2.3.1.9]
* C6571_11080: PAS domain-containing sensor histidine kinase [K02668; EC 2.7.13.3]
* C6571_11075: sigma-54-dependent Fis family transcriptional regulator [K02667]
* C6571_05740: RNA polymerase factor sigma-54 [K03092]
* C6571_08580: prepilin-type cleavage/methylation domain-containing protein [K02650]
* C6571_10215: chemotaxis protein CheR [K00575; EC 2.1.1.80]
* C6571_00270: hypothetical protein [K03406]
* C6571_02235: methyl-accepting chemotaxis protein [K03406]
* C6571_04495: chemotaxis protein [K03406]
* C6571_05590: methyl-accepting chemotaxis protein [K03406]
* C6571_06180: methyl-accepting chemotaxis protein [K03406]
* C6571_06720: methyl-accepting chemotaxis protein [K03406]
* C6571_07310: methyl-accepting chemotaxis protein [K03406]
* C6571_09435: methyl-accepting chemotaxis protein [K03406]
* C6571_13710: methyl-accepting chemotaxis protein [K03406]
* C6571_16150: chemotaxis protein [K03406]
* C6571_19305: hypothetical protein [K03406]
* C6571_11610: chemotaxis protein [K03776]
* C6571_10210: chemotaxis protein CheW [K03408]
* C6571_10205: chemotaxis protein CheA [K03407; EC 2.7.13.3]
* C6571_10075: chemotaxis protein CheY [K03413]
* C6571_10200: response regulator [K03413]
* C6571_05480: chemotaxis protein CheB [K03412; EC 3.1.1.61, 3.5.1.44]
* C6571_10225: chemotaxis response regulator protein-glutamate methylesterase [K03412; EC 3.1.1.61, 3.5.1.44]
* C6571_12705: chemotaxis protein CheV [K03415]
* C6571_11205: chemotaxis protein [K02660]
* C6571_11200: chemotaxis protein CheW [K02659]
* C6571_11210: hybrid sensor histidine kinase/response regulator [K06596]
* C6571_11190: two-component system response regulator [K02657]
* C6571_11195: two-component system response regulator [K02658]
* C6571_06890: DNA-binding response regulator [K11712]
* C6571_02085: ABC transporter substrate-binding protein [K11688]
* C6571_02090: ABC transporter substrate-binding protein [K11688]
* C6571_02140: ABC transporter substrate-binding protein [K11688]
* C6571_02465: C4-dicarboxylate ABC transporter substrate-binding protein [K11688]
* C6571_04735: C4-dicarboxylate ABC transporter [K11688]
* C6571_06880: C4-dicarboxylate ABC transporter [K11688]
* C6571_06960: C4-dicarboxylate ABC transporter substrate-binding protein [K11688]
* C6571_09670: ABC transporter substrate-binding protein [K11688]
* C6571_10345: C4-dicarboxylate ABC transporter [K11688]
* C6571_12445: ABC transporter substrate-binding protein [K11688]
* C6571_14230: C4-dicarboxylate ABC transporter substrate-binding protein [K11688]
* C6571_14940: C4-dicarboxylate ABC transporter permease [K11688]
* C6571_19140: ABC transporter substrate-binding protein [K11688]
* C6571_02075: C4-dicarboxylate ABC transporter substrate-binding protein [K11689]
* C6571_02470: TRAP transporter permease DctQ [K11689]
* C6571_04725: C4-dicarboxylate ABC transporter permease [K11689]
* C6571_06875: TRAP transporter small permease [K11689]
* C6571_06965: TRAP transporter small permease [K11689]
* C6571_09660: hypothetical protein [K11689]
* C6571_10340: C4-dicarboxylate ABC transporter permease [K11689]
* C6571_12440: TRAP transporter permease DctQ [K11689]
* C6571_13085: TRAP transporter small permease [K11689]
* C6571_14225: TRAP transporter permease DctQ [K11689]
* C6571_14950: C4-dicarboxylate ABC transporter permease [K11689]
* C6571_19135: hypothetical protein [K11689]
* C6571_02475: C4-dicarboxylate ABC transporter permease [K11690]
* C6571_04730: C4-dicarboxylate ABC transporter [K11690]
* C6571_06870: C4-dicarboxylate ABC transporter permease [K11690]
* C6571_06970: C4-dicarboxylate ABC transporter permease [K11690]
* C6571_09665: L-dehydroascorbate transporter large permease subunit [K11690]
* C6571_10335: C4-dicarboxylate ABC transporter [K11690]
* C6571_12435: C4-dicarboxylate ABC transporter [K11690]
* C6571_13090: L-dehydroascorbate transporter large permease subunit [K11690]
* C6571_14220: C4-dicarboxylate ABC transporter permease [K11690]
* C6571_14945: C4-dicarboxylate ABC transporter permease [K11690]
* C6571_19130: C4-dicarboxylate ABC transporter [K11690]
* C6571_04695: amino acid ABC transporter ATP-binding protein [K10004; EC 7.4.2.1]
* C6571_04700: amino acid ABC transporter permease [K10002]
* C6571_04710: amino acid ABC transporter substrate-binding protein [K10001]
* C6571_01210: Crp/Fnr family transcriptional regulator [K10914]
* C6571_03285: hypothetical protein [K10914]
* C6571_07555: Crp/Fnr family transcriptional regulator [K10914]
* C6571_09430: Crp/Fnr family transcriptional regulator [K10914]
* C6571_16335: Crp/Fnr family transcriptional regulator [K10914]
* petA (C6571_11715): ubiquinol-cytochrome c reductase iron-sulfur subunit [K00411; EC 7.1.1.8]
* C6571_11720: cytochrome b [K00412]
* C6571_11725: cytochrome c1 [K00413]
* C6571_10970: cytochrome [K08738]

## Compounds on the reference map, across all species
Oxygen; Orthophosphate; L-Glutamate; D-Glucose; Manganese; Oxaloacetate; Zinc cation; Succinate; L-Aspartate; L-Glutamine; Copper; Nitrite; D-Glucose 6-phosphate; Fumarate; (S)-Malate; Citrate; Acetoacetate; CO; Potassium cation; Nitrate; Hydrogen; Nickel; Magnesium cation; Ubiquinone; Nitric oxide; L-Noradrenaline; Nitrogen; L-Adrenaline; Menaquinone; L-Fucose; Trimethylamine N-oxide; Bacitracin; Tetrathionate; (3R)-3-Hydroxydodecanoyl-[acyl-carrier protein]; 2-Demethylmenaquinone; Fe-enterobactin; Vancomycin; Lead; Polymyxin B; N-(3-(S)-Hydroxybutyryl)homoserine lactone; 3-Hydroxy-palmitic acid methyl ester; Ramoplanin A2; Colistin sulfate; Fe3+; AI-2; 3',5'-Cyclic diGMP; CAI-1; 12-Methyltetradecanoic acid; cis-11-Methyl-2-dodecenoic acid; AIP-1; CSP; AIP-2; AIP-3; AIP-4; AgrD1 peptide

Name of this pathway: Two-component system - Simplicispira suum
KEGG pathway simp02020
Class: Environmental Information Processing > Signal transduction

Two-component signal transduction systems enable bacteria to sense, respond, and adapt to changes in their environment or in their intracellular state. Each two-component system consists of a sensor protein-histidine kinase (HK) and a response regulator (RR). In the prototypical two-component pathway, the sensor HK phosphorylates its own conserved His residue in response to a signal(s) in the environment. Subsequently, the phosphoryl group of HK is transferred onto a specific Asp residue on the RR. The activated RR can then effect changes in cellular physiology, often by regulating gene expression. Two-component pathways thus often enable cells to sense and respond to stimuli by inducing changes in transcription.

## Related pathways
* Oxidative phosphorylation; Peptidoglycan biosynthesis; Nitrogen metabolism; Bacterial chemotaxis; Flagellar assembly; Bacterial secretion system
